# Protein modification > phosphorylation > protein serine/threonine phosphatase superfamily > PPM/PP2C Mn/Mg-dependent phosphatase families > clade F phosphatase

Organism: Coffea canephora
Source: MapMan bin assignment (PLAZA 5.0)

Genes assigned to this bin (8):
Cc00_g02680, Cc02_g01770, Cc05_g11840, Cc10_g07140, Cc06_g23470, Cc10_g13200, Cc02_g21490, Cc05_g07540

Identifier: 18.4.25.2.6
Parent bin: Protein modification > phosphorylation > protein serine/threonine phosphatase superfamily > PPM/PP2C Mn/Mg-dependent phosphatase families
